Organism: Koleobacter methoxysyntrophicus. Proteins placed by automatic annotation (unreviewed entries).

Sub-pathway: L-serine from 3-phospho-D-glycerate
Step 1 of 3: phosphoglycerate dehydrogenase (EC 1.1.1.95); 2-oxoglutarate reductase (EC 1.1.1.399). Genes: serA (H0A61_02412, A0A8A0RR41)
  (2R)-3-phosphoglycerate + NAD(+) = 3-phosphooxypyruvate + NADH + H(+) [RHEA:12641]
  (R)-2-hydroxyglutarate + NAD(+) = 2-oxoglutarate + NADH + H(+) [RHEA:49612]

Pathway: L-serine biosynthesis (amino-acid biosynthesis) in Koleobacter methoxysyntrophicus.
